A KEGG organism pathway
Organism: Vibrio tapetis subsp. tapetis (Prokaryotes > Bacteria > other Gammaproteobacteria > Vibrio)
Derived from the reference map by orthology, which does not show that the pathway is active here.

[Reaction sequence 1]
(1) L-Glutamate => N-Acetyl-L-glutamate. Acetyl-CoA + L-Glutamate <=> CoA + N-Acetyl-L-glutamate (R00259, EC 2.3.1.1). Catalysed by argininosuccinate lyase / amino-acid N-acetyltransferase: argH (A2842); amino-acid N-acetyltransferase: argA (A1501).
(2) N-Acetyl-L-glutamate => N-Acetyl-L-glutamate 5-phosphate. ATP + N-Acetyl-L-glutamate <=> ADP + N-Acetyl-L-glutamate 5-phosphate (R02649, EC 2.7.2.8). Catalysed by acetylglutamate kinase: argB (A2845).
(3) N-Acetyl-L-glutamate 5-phosphate => N-Acetyl-L-glutamate 5-semialdehyde. N-Acetyl-L-glutamate 5-semialdehyde + Orthophosphate + NADP+ <=> N-Acetyl-L-glutamate 5-phosphate + NADPH + H+ (R03443, EC 1.2.1.38). Catalysed by N-acetyl-gamma-glutamyl-phosphate reductase: argC (A2846).
(4) N-Acetyl-L-glutamate 5-semialdehyde => N-Acetylornithine. N-Acetylornithine + 2-Oxoglutarate <=> N-Acetyl-L-glutamate 5-semialdehyde + L-Glutamate (R02283, EC 2.6.1.11). Catalysed by acetylornithine/N-succinyldiaminopimelate aminotransferase: argD (A2952).
(5) N-Acetylornithine => L-Ornithine. N-Acetylornithine + H2O <=> Acetate + L-Ornithine (R00669, EC 3.5.1.16). Catalysed by acetylornithine deacetylase: argE (A2847).

[Reaction sequence 2]
(1) Carbamoyl phosphate + L-Ornithine => L-Citrulline. Carbamoyl phosphate + L-Ornithine <=> Orthophosphate + L-Citrulline (R01398, EC 2.1.3.3). Catalysed by ornithine carbamoyltransferase: argI (A3655), argF (B0870).
(2) L-Citrulline + L-Aspartate => N-(L-Arginino)succinate. ATP + L-Citrulline + L-Aspartate <=> AMP + Diphosphate + N-(L-Arginino)succinate (R01954, EC 6.3.4.5). Catalysed by argininosuccinate synthase: argG (A2844).
(3) N-(L-Arginino)succinate => L-Arginine + Fumarate. N-(L-Arginino)succinate <=> Fumarate + L-Arginine (R01086, EC 4.3.2.1). Catalysed by argininosuccinate lyase / amino-acid N-acetyltransferase: argH.

[Reaction sequence 3 (genes listed for only part of it)]
(1) Ammonia => L-Glutamine. ATP + L-Glutamate + Ammonia <=> ADP + Orthophosphate + L-Glutamine (R00253, EC 6.3.1.2). Catalysed by glutamine synthetase: glnA (A3130).
(2) L-Glutamine => Carbamoyl phosphate. 2 ATP + L-Glutamine + HCO3- + H2O <=> 2 ADP + Orthophosphate + L-Glutamate + Carbamoyl phosphate (R00575, EC 6.3.5.5). Catalysed by carbamoyl-phosphate synthase large subunit: carB (A2643); carbamoyl-phosphate synthase small subunit: carA (A2644).
(3) Carbamoyl phosphate => L-Citrulline. Reaction R01398 (argI, argF), as in step 1 of reaction sequence 2.
(4) L-Citrulline => N-(L-Arginino)succinate. Reaction R01954 (argG), as in step 2 of reaction sequence 2.
(5) N-(L-Arginino)succinate => L-Arginine. Reaction R01086 (argH), as in step 3 of reaction sequence 2.
(6) L-Arginine => CO2 + Ammonia. Reaction R13308. No gene is listed for this step.

[Further reactions]
- N-Acetyl-L-citrulline => L-Citrulline. N-Acetyl-L-citrulline + H2O <=> Acetate + L-Citrulline (R09107, EC 3.5.1.16). Catalysed by acetylornithine deacetylase: argE.
- L-Glutamate <=> Ammonia. L-Glutamate + NAD+ + H2O <=> 2-Oxoglutarate + Ammonia + NADH + H+ (R00243, EC 1.4.1.2). Catalysed by glutamate dehydrogenase: gdhB (A0608).
- Ammonia <=> Carbamoyl phosphate. ATP + Ammonia + HCO3- <=> ADP + Carbamoyl phosphate + H2O (R00150, EC 2.7.2.2). Catalysed by carbamate kinase: ybcF (B0871).
- L-Arginine <=> L-Citrulline. L-Arginine + H2O <=> L-Citrulline + Ammonia (R00552, EC 3.5.3.6). Catalysed by arginine deiminase: arcA (A3654), arcA (B0872).
- L-Glutamine => Ammonia. L-Glutamine + H2O <=> L-Glutamate + Ammonia (R00256, EC 6.3.5.5). Catalysed by carbamoyl-phosphate synthase large subunit: carB; carbamoyl-phosphate synthase small subunit: carA.
- 2-Oxoglutarate => L-Glutamate. L-Alanine + 2-Oxoglutarate <=> Pyruvate + L-Glutamate (R00258, EC 2.6.1.2). Catalysed by alanine-synthesizing transaminase: yfbQ (A1987).
- 2-Oxoglutarate => L-Glutamate. L-Aspartate + 2-Oxoglutarate <=> Oxaloacetate + L-Glutamate (R00355, EC 2.6.1.1). Catalysed by aspartate aminotransferase: tyrB (B1736).

The pathway described above: Arginine biosynthesis - Vibrio tapetis subsp. tapetis
KEGG pathway vta00220
Class: Metabolism > Amino acid metabolism

[Modules complete in this genome]
- Ornithine biosynthesis, glutamate => ornithine (M00028)
- Arginine biosynthesis, ornithine => arginine (M00844)
